Organism: Oryza barthii
Source: PlantRegMap
Method: promoter scan with the factor's binding motif, no further support

Genes with the motif in their promoter (287):
EPlOBAG00000000036 EPlOBAG00000000138 EPlOBAG00000000156 EPlOBAG00000000324 EPlOBAG00000000329 EPlOBAG00000000601 EPlOBAG00000000726 EPlOBAG00000000797 EPlOBAG00000000798 EPlOBAG00000001393 EPlOBAG00000001394 EPlOBAG00000001483 EPlOBAG00000002068 EPlOBAG00000002124 EPlOBAG00000002294 EPlOBAG00000002376 EPlOBAG00000002542 EPlOBAG00000002610 EPlOBAG00000002747 NCS6 OBART01G00230 OBART01G00620 OBART01G02260 OBART01G02370 OBART01G02660
OBART01G03760 OBART01G03770 OBART01G04390 OBART01G05100 OBART01G07140 OBART01G08970 OBART01G14170 OBART01G14240 OBART01G14250 OBART01G16100 OBART01G16360 OBART01G20330 OBART01G20750 OBART01G20850 OBART01G22290 OBART01G24090 OBART01G24170 OBART01G26330 OBART01G27850 OBART01G29310 OBART01G32660 OBART01G32750 OBART01G33290 OBART01G35180 OBART01G35780
OBART01G40420 OBART01G42050 OBART01G42940 OBART02G03440 OBART02G04410 OBART02G07470 OBART02G08470 OBART02G11700 OBART02G12040 OBART02G13180 OBART02G13460 OBART02G14700 OBART02G17980 OBART02G18210 OBART02G19740 OBART02G21010 OBART02G21060 OBART02G21860 OBART02G25170 OBART02G25290 OBART02G26860 OBART02G28860 OBART02G30220 OBART02G31660 OBART02G31760
OBART02G31780 OBART02G32910 OBART02G35430 OBART02G36240 OBART02G37120 OBART02G37970 OBART03G00780 OBART03G01710 OBART03G01970 OBART03G03420 OBART03G04690 OBART03G04940 OBART03G07050 OBART03G08980 OBART03G09560 OBART03G10630 OBART03G10730 OBART03G12520 OBART03G12810 OBART03G13190 OBART03G15850 OBART03G16400 OBART03G17690 OBART03G18010 OBART03G18030
OBART03G18040 OBART03G18450 OBART03G21830 OBART03G22230 OBART03G23010 OBART03G23110 OBART03G23910 OBART03G25730 OBART03G26010 OBART03G26930 OBART03G27360 OBART03G28130 OBART03G31410 OBART03G31720 OBART03G34280 OBART03G34480 OBART03G35230 OBART03G35340 OBART03G35540 OBART03G36120 OBART03G39930 OBART04G03750 OBART04G04050 OBART04G04420 OBART04G06080
OBART04G06200 OBART04G09700 OBART04G11660 OBART04G12060 OBART04G15720 OBART04G18730 OBART04G18890 OBART04G19510 OBART04G19770 OBART04G19910 OBART04G20230 OBART04G20330 OBART04G22060 OBART04G23060 OBART04G26370 OBART05G02480 OBART05G03510 OBART05G06540 OBART05G09680 OBART05G13370 OBART05G13850 OBART05G14080 OBART05G19220 OBART05G19410 OBART05G21290
OBART05G22200 OBART05G23020 OBART05G24630 OBART05G25430 OBART05G25700 OBART05G26700 OBART05G26710 OBART05G26720 OBART05G26870 OBART05G26880 OBART05G26940 OBART05G27270 OBART06G04550 OBART06G08100 OBART06G08190 OBART06G08200 OBART06G08250 OBART06G11030 OBART06G13190 OBART06G13850 OBART06G13890 OBART06G14960 OBART06G15080 OBART06G17460 OBART06G17660
OBART06G19780 OBART06G19850 OBART06G23530 OBART06G25210 OBART06G26980 OBART06G27650 OBART06G28260 OBART07G02360 OBART07G02370 OBART07G02380 OBART07G02400 OBART07G02460 OBART07G04780 OBART07G04890 OBART07G05870 OBART07G07510 OBART07G07970 OBART07G08040 OBART07G09560 OBART07G09660 OBART07G11230 OBART07G18490 OBART07G19140 OBART07G21750 OBART07G23870
OBART07G25570 OBART07G26650 OBART07G27290 OBART08G01310 OBART08G01320 OBART08G03340 OBART08G03590 OBART08G06800 OBART08G08120 OBART08G09340 OBART08G10990 OBART08G13070 OBART08G14570 OBART08G18380 OBART08G21510 OBART08G22360 OBART08G22750 OBART09G02610 OBART09G02750 OBART09G03140 OBART09G03180 OBART09G04990 OBART09G05600 OBART09G05650 OBART09G08600
OBART09G08900 OBART09G12380 OBART09G12730 OBART09G13190 OBART09G15500 OBART09G15720 OBART09G15730 OBART09G18610 OBART09G18980 OBART09G20280 OBART10G01180 OBART10G01570 OBART10G01800 OBART10G02660 OBART10G06300 OBART10G12350 OBART10G13270 OBART10G13420 OBART10G14900 OBART10G15750 OBART10G16070 OBART10G16430 OBART10G16800 OBART10G16910 OBART11G00080
OBART11G02740 OBART11G03720 OBART11G07780 OBART11G10620 OBART11G10870 OBART11G11000 OBART11G12390 OBART11G12800 OBART11G12980 OBART11G16620 OBART11G16720 OBART11G18920 OBART11G19660 OBART11G19730 OBART11G19750 OBART11G19860 OBART11G23630 OBART12G00340 OBART12G01010 OBART12G01040 OBART12G01720 OBART12G05620 OBART12G06240 OBART12G06600 OBART12G10070
OBART12G10160 OBART12G11100 OBART12G11330 OBART12G12790 OBART12G13770 OBART12G13940 OBART12G15270 OBART12G15660 OBART12G16440 OBART12G17330 OBART12G17350 OBART12G18810

Regulon: OBART06G13940 targets
